Isopentenyl diphosphate biosynthesis via mevalonate pathway in Amycolatopsis alba DSM 44262

Class: Isoprenoid biosynthesis. Proteins placed by automatic annotation (unreviewed entries).

Other members. Genes: mvk (CFP75_24370, A0A229RL51), CFP75_24360 (A0A229RLD8)
